Glycolysis in Ornithobacterium rhinotracheale DSM 15997

Class: Carbohydrate degradation. Proteins placed by automatic annotation (unreviewed entries).

Sub-pathway: D-glyceraldehyde 3-phosphate and glycerone phosphate from D-glucose
Step 2 of 4: glucose-6-phosphate isomerase (EC 5.3.1.9). Genes: pgi (Ornrh_1113, I4A016)
  alpha-D-glucose 6-phosphate = beta-D-fructose 6-phosphate [RHEA:11816]
Step 3 of 4: 6-phosphofructokinase (EC 2.7.1.11). Genes: pfkA (Ornrh_0193, I3ZXI1)
  beta-D-fructose 6-phosphate + ATP = beta-D-fructose 1,6-bisphosphate + ADP + H(+) [RHEA:16109]
Step 4 of 4: fructose-bisphosphate aldolase (EC 4.1.2.13). Genes: Ornrh_1166 (I4A067)
  beta-D-fructose 1,6-bisphosphate = D-glyceraldehyde 3-phosphate + dihydroxyacetone phosphate [RHEA:14729]

Sub-pathway: D-glyceraldehyde 3-phosphate from glycerone phosphate
Step 1 of 1: triose-phosphate isomerase (EC 5.3.1.1). Genes: tpiA (Ornrh_1482, I4A121)
  D-glyceraldehyde 3-phosphate = dihydroxyacetone phosphate [RHEA:18585]

Sub-pathway: pyruvate from D-glyceraldehyde 3-phosphate
Step 2 of 5: phosphoglycerate kinase (EC 2.7.2.3). Genes: pgk (Ornrh_1082, I3ZZY8)
  (2R)-3-phosphoglycerate + ATP = (2R)-3-phospho-glyceroyl phosphate + ADP [RHEA:14801]
Step 3 of 5: phosphoglycerate mutase (2,3-diphosphoglycerate-dependent) (EC 5.4.2.11); phosphoglycerate mutase (2,3-diphosphoglycerate-independent) (EC 5.4.2.12). Genes: gpmA (Ornrh_1452, I4A0Z1), gpmI (Ornrh_1870, I4A231)
  (2R)-2-phosphoglycerate = (2R)-3-phosphoglycerate [RHEA:15901]
Step 4 of 5: phosphopyruvate hydratase (EC 4.2.1.11). Genes: eno (Ornrh_0446, I3ZY69)
  (2R)-2-phosphoglycerate = phosphoenolpyruvate + H2O [RHEA:10164]
Step 5 of 5: pyruvate kinase (EC 2.7.1.40). Genes: Ornrh_1270 (I4A0G8)
  pyruvate + ATP = phosphoenolpyruvate + ADP + H(+) [RHEA:18157]
